XMP biosynthesis via de novo pathway in Hyphomonas polymorpha PS728

Class: Purine metabolism. Proteins placed by automatic annotation (unreviewed entries).

Sub-pathway: XMP from IMP
Step 1 of 1: IMP dehydrogenase (EC 1.1.1.205). Genes: guaB (HPO_13567, A0A062VE29)
  IMP + NAD(+) + H2O = XMP + NADH + H(+) [RHEA:11708]
